MapMan bin: Photosynthesis > photophosphorylation > photosystem II > photosynthetic acclimation > acclimation factor activities
Species: Anthoceros agrestis
Database: MapMan bin assignment (PLAZA 5.0)
Identifier: 1.1.1.5.5
Parent bin: Photosynthesis > photophosphorylation > photosystem II > photosynthetic acclimation
Child terms with annotated genes: Photosynthesis > photophosphorylation > photosystem II > photosynthetic acclimation > acclimation factor activities > acclimation factor (MPH2) (1); Photosynthesis > photophosphorylation > photosystem II > photosynthetic acclimation > acclimation factor activities > acclimation factor (APE) (1); Photosynthesis > photophosphorylation > photosystem II > photosynthetic acclimation > acclimation factor activities > light-responsive regulatory protein (SEP) (4)

Photosynthesis > photophosphorylation > photosystem II > photosynthetic acclimation > acclimation factor activities > acclimation factor (MPH2) (1):
AagrBONN_evm.TU.Sc2ySwM_344.2604

Photosynthesis > photophosphorylation > photosystem II > photosynthetic acclimation > acclimation factor activities > acclimation factor (APE) (1):
- AagrBONN_evm.TU.Sc2ySwM_340.223

Photosynthesis > photophosphorylation > photosystem II > photosynthetic acclimation > acclimation factor activities > light-responsive regulatory protein (SEP) (4):
AagrBONN_evm.TU.Sc2ySwM_117.2783 AagrBONN_evm.TU.Sc2ySwM_362.2423 AagrBONN_evm.TU.Sc2ySwM_362.2621 AagrBONN_evm.TU.Sc2ySwM_368.51
